# Sulfur relay system - Akkermansia muciniphila
KEGG pathway amu04122
Organism: Akkermansia muciniphila (Prokaryotes > Bacteria > Verrucomicrobiota > Akkermansia)
Derived from the reference map by orthology, which does not show that the pathway is active here.
Class: Genetic Information Processing > Folding, sorting and degradation

Genes:
  Amuc_0644: tRNA (5-methylaminomethyl-2-thiouridylate)-methyltransferase [K00566; EC 2.8.1.13]
  Amuc_0085: sulfur carrier protein [K03154]
  Amuc_0470: aminotransferase class V [K04487; EC 2.8.1.7]
